MapMan bin: Cellular respiration > oxidative phosphorylation > ATP synthase complex > assembly > chaperone (ATP11)
Species: Spirodela polyrhiza
Database: MapMan bin assignment (MapMan store resource 545)
Identifier: 2.4.6.3.2
Parent bin: Cellular respiration > oxidative phosphorylation > ATP synthase complex > assembly

Genes assigned to this bin (1):
- spipo26g0021900
